EMBL GEMs Porphyromonas catoniae ATCC 51270: Fatty Acid Metabolism
Organism: Porphyromonas catoniae ATCC 51270
3 reactions.
The model file names no subsystems; reactions are grouped by the subsystem or pathway that their identifiers have in BiGG, VMH, KEGG or MetaCyc, so a group may be only a fragment of its pathway.

- ATP + 9 CoA + 7 FAD + 8 H2O + 8 NAD+ + Octadecenoate (n-C18:1) => 9 Acetyl-CoA + AMP + 7 FADH2 + 8 H+ + 8 NADH + Diphosphate in the cytosol. FAO10, no gene assigned.
- ATP + 8 CoA + 7 FAD + 7 H2O + Hexadecanoate (n-C16:0) + 7 NAD+ => 8 Acetyl-CoA + AMP + 7 FADH2 + 7 H+ + 7 NADH + Diphosphate in the cytosol. Fatty acid oxidation (n-C16:0), no gene assigned.
- ATP + 9 CoA + 8 FAD + 8 H2O + 8 NAD+ + Octadecanoate (n-C18:0) => 9 Acetyl-CoA + AMP + 8 FADH2 + 8 H+ + 8 NADH + Diphosphate in the cytosol. Fatty acid oxidation (octadecanoate), no gene assigned.